UMP biosynthesis via salvage pathway in Glossina morsitans morsitans

Class: Pyrimidine metabolism. Proteins placed by automatic annotation (unreviewed entries).

Sub-pathway: UMP from uridine
Step 1 of 1: uridine/cytidine kinase (EC 2.7.1.48). Genes: GMOY011880 (A0A1B0GF09)
  uridine + ATP = UMP + ADP + H(+) [RHEA:16825]
  cytidine + ATP = CMP + ADP + H(+) [RHEA:24674]
Step 1 of 1: uridine/cytidine kinase (EC 2.7.1.48). Genes: GMOY008304 (A0A1B0G4Q8)
  cytidine + ATP = CMP + ADP + H(+) [RHEA:24674]
  uridine + ATP = UMP + ADP + H(+) [RHEA:16825]
